Organism: Eudyptes sclateri. Proteins placed by automatic annotation (unreviewed entries).

Member: aldose 1-epimerase (EC 5.1.3.3). Genes: GALM (FQV14_0008776, A0A8J4JWV7)
  alpha-D-glucose = beta-D-glucose [RHEA:10264]
  alpha-D-galactose = beta-D-galactose [RHEA:28675]
Member: UDP-glucose--hexose-1-phosphate uridylyltransferase (EC 2.7.7.12). Genes: Galt (FQV14_0003825, A0A8J4J958)
  alpha-D-galactose 1-phosphate + UDP-alpha-D-glucose = alpha-D-glucose 1-phosphate + UDP-alpha-D-galactose [RHEA:13989]
Member: UDP-glucose 4-epimerase (EC 5.1.3.2); UDP-N-acetylglucosamine 4-epimerase (EC 5.1.3.7). Genes: GALE (FQV14_0014971, A0A8J4J9F9)
  UDP-alpha-D-glucose = UDP-alpha-D-galactose [RHEA:22168]
  UDP-N-acetyl-alpha-D-glucosamine = UDP-N-acetyl-alpha-D-galactosamine [RHEA:20517]

Pathway: galactose metabolism (carbohydrate metabolism) in Eudyptes sclateri.
